A KEGG organism pathway
Organism: Solibacillus silvestris StLB046 (Prokaryotes > Bacteria > Bacilli > Solibacillus)
Genes are placed on KEGG's reference pathway by orthology. The organism may not use every step.

Reactions:
  Succinate + Quinone => Fumarate + Hydroquinone. Quinone + Succinate <=> Hydroquinone + Fumarate (R02164, EC 1.3.5.1). Catalysed by succinate dehydrogenase flavoprotein subunit: sdhA (SSIL_1261); succinate dehydrogenase iron-sulfur subunit: sdhB (SSIL_1262); succinate dehydrogenase cytochrome b subunit: SSIL_1260.

Other genes on the map:
  SSIL_0384: manganese-dependent inorganic pyrophosphatase [K15986; EC 3.6.1.1]
  SSIL_0732: pyrophosphatase PpaX [K06019; EC 3.6.1.1]
  SSIL_1063: NADH:quinone reductase (non-electrogenic) [K03885; EC 1.6.5.9]
  SSIL_1070: NADH:quinone reductase (non-electrogenic) [K03885; EC 1.6.5.9]
  SSIL_1225: cytochrome aa3-600 menaquinol oxidase subunit II [K02826; EC 7.1.1.5]
  qoxB (SSIL_1226): heme/copper-type cytochrome/quinol oxidase, subunit 1 [K02827; EC 7.1.1.5]
  qoxC (SSIL_1227): heme/copper-type cytochrome/quinol oxidase, subunit 3 [K02828; EC 7.1.1.5]
  SSIL_1228: cytochrome aa3-600 menaquinol oxidase subunit IV [K02829; EC 7.1.1.5]
  yjlD (SSIL_1992): NADH dehydrogenase, FAD-containing subunit [K03885; EC 1.6.5.9]
  qcrC (SSIL_2703): cytochrome b subunit of the bc complex [K03888; EC 7.1.1.8]
  SSIL_2704: quinol---cytochrome c reductase cytochrome b subunit, bacillus type [K03887; EC 7.1.1.8]
  qcrA (SSIL_2705): Rieske Fe-S protein [K03886; EC 7.1.1.8]
  SSIL_3129: cytochrome c oxidase subunit IV [K02277; EC 7.1.1.9]
  SSIL_3130: cytochrome c oxidase subunit III [K02276; EC 7.1.1.9]
  SSIL_3131: cytochrome c oxidase subunit I [K02274; EC 7.1.1.9]
  SSIL_3132: cytochrome c oxidase subunit II [K02275; EC 7.1.1.9]
  SSIL_3133: heme a synthase [K02259; EC 1.17.99.9]
  SSIL_3175: polyphosphate kinase [K00937; EC 2.7.4.1]
  SSIL_3369: F-type H+-transporting ATPase subunit epsilon [K02114]
  SSIL_3370: F-type H+/Na+-transporting ATPase subunit beta [K02112; EC 7.1.2.2, 7.2.2.1]
  SSIL_3371: F-type H+-transporting ATPase subunit gamma [K02115]
  SSIL_3372: F-type H+/Na+-transporting ATPase subunit alpha [K02111; EC 7.1.2.2, 7.2.2.1]
  SSIL_3373: F-type H+-transporting ATPase subunit delta [K02113]
  SSIL_3374: F-type H+-transporting ATPase subunit b [K02109]
  atpE (SSIL_3375): F0F1-type ATP synthase, subunit c/Archaeal/vacuolar-type H+-ATPase, subunit K [K02110]
  SSIL_3376: F-type H+-transporting ATPase subunit a [K02108]
  ctaB (SSIL_3515): polyprenyltransferase [K02257; EC 2.5.1.141]

Compounds on the reference map, across all species:
H2O; ATP; NAD+; NADH; Oxygen; ADP; Orthophosphate; Diphosphate; Succinate; H+; Fumarate; Triphosphate

Name of this pathway: Oxidative phosphorylation - Solibacillus silvestris StLB046
KEGG pathway siv00190
Class: Metabolism > Energy metabolism

Modules complete in this genome:
  Cytochrome bc1 complex respiratory unit (M00151)
  Cytochrome c oxidase, prokaryotes (M00155)
  Cytochrome aa3-600 menaquinol oxidase (M00416)
  F-type ATPase, prokaryotes and chloroplasts (M00157)
